Glycine, serine and threonine metabolism - Gottschalkia acidurici
KEGG pathway cad00260
Organism: Gottschalkia acidurici (Prokaryotes > Bacteria > other Bacillota > Gottschalkia)
The steps and any description are KEGG's general ones. This genome's genes are matched to them by orthology.
Class: Metabolism > Amino acid metabolism

Serine is derived from 3-phospho-D-glycerate, an intermediate of glycolysis, and glycine is derived from serine. Threonine is an essential amino acid, which animals cannot synthesize. In bacteria and plants, threonine is derived from aspartate.

Threonine biosynthesis, aspartate => homoserine => threonine (module M00018, complete in this genome)
(1) L-Aspartate => 4-Phospho-L-aspartate. ATP + L-Aspartate <=> ADP + 4-Phospho-L-aspartate (R00480, EC 2.7.2.4). Catalysed by aspartate kinase: lysC1 (Curi_c00670), lysC2 (Curi_c11810).
(2) 4-Phospho-L-aspartate => L-Aspartate 4-semialdehyde. L-Aspartate 4-semialdehyde + Orthophosphate + NADP+ <=> 4-Phospho-L-aspartate + NADPH + H+ (R02291, EC 1.2.1.11). Catalysed by aspartate-semialdehyde dehydrogenase: asd (Curi_c11800).
(3) L-Aspartate 4-semialdehyde <=> L-Homoserine. L-Homoserine + NAD+ <=> L-Aspartate 4-semialdehyde + NADH + H+ (R01773, EC 1.1.1.3). Catalysed by homoserine dehydrogenase: hom (Curi_c00680). Alternatively: L-Homoserine + NADP+ <=> L-Aspartate 4-semialdehyde + NADPH + H+ (R01775, EC 1.1.1.3). Catalysed by homoserine dehydrogenase: hom.
(4) L-Homoserine => O-Phospho-L-homoserine. ATP + L-Homoserine <=> ADP + O-Phospho-L-homoserine (R01771, EC 2.7.1.39). Catalysed by homoserine kinase: thrB (Curi_c00700).
(5) O-Phospho-L-homoserine => L-Threonine. O-Phospho-L-homoserine + H2O <=> L-Threonine + Orthophosphate (R01466, EC 4.2.3.1). Catalysed by threonine synthase: thrC (Curi_c00690).

Glycine cleavage system (module M00621, complete in this genome)
(1) Glycine + Lipoylprotein <=> [Protein]-S8-aminomethyldihydrolipoyllysine + CO2 (R03425, EC 1.4.4.2). Catalysed by glycine cleavage system P protein (glycine dehydrogenase) subunit 1: gcvPA (Curi_c00760); glycine cleavage system P protein (glycine dehydrogenase) subunit 2: gcvPB (Curi_c00770).
(2) [Protein]-S8-aminomethyldihydrolipoyllysine + Tetrahydrofolate <=> Dihydrolipoylprotein + 5,10-Methylenetetrahydrofolate + Ammonia (R04125, EC 2.1.2.10). Catalysed by glycine cleavage system T protein (aminomethyltransferase): gcvT (Curi_c00740).
(3) Dihydrolipoylprotein => Lipoylprotein. Dihydrolipoylprotein + NAD+ <=> Lipoylprotein + NADH + H+ (R03815, EC 1.8.1.4). Catalysed by dihydrolipoyl dehydrogenase: lpd (Curi_c09790).
(4) From the substrate of step 2: Glycine + Tetrahydrofolate => Ammonia + 5,10-Methylenetetrahydrofolate. Glycine + Tetrahydrofolate + NAD+ <=> 5,10-Methylenetetrahydrofolate + Ammonia + CO2 + NADH + H+ (R01221, EC 1.4.1.27). Catalysed by glycine cleavage system P protein (glycine dehydrogenase) subunit 1: gcvPA; glycine cleavage system P protein (glycine dehydrogenase) subunit 2: gcvPB; dihydrolipoyl dehydrogenase: lpd; glycine cleavage system T protein (aminomethyltransferase): gcvT; glycine cleavage system H protein: gcvH (Curi_c00750).

Further reactions
  Glycine <=> L-Serine. 5,10-Methylenetetrahydrofolate + Glycine + H2O <=> Tetrahydrofolate + L-Serine (R00945, EC 2.1.2.1). Catalysed by glycine hydroxymethyltransferase: glyA (Curi_c17240).
  L-Serine => Pyruvate. L-Serine <=> Pyruvate + Ammonia (R00220, EC 4.3.1.17, 4.3.1.19). Catalysed by L-serine dehydratase: sdhA (Curi_c17690), sdhB (Curi_c17700); threonine dehydratase: tdcB (Curi_c24230).
  O-Phospho-L-serine => L-Serine. O-Phospho-L-serine + H2O <=> L-Serine + Orthophosphate (R00582, EC 3.1.3.3). Catalysed by phosphoserine phosphatase: gpm (Curi_c14320).
  Aminoacetone => Methylglyoxal. Aminoacetone + H2O + Oxygen <=> Methylglyoxal + Ammonia + Hydrogen peroxide (R02529, EC 1.4.3.4). Catalysed by monoamine oxidase: Curi_c01640.
  L-Threonine => 2-Oxobutanoate. L-Threonine <=> 2-Oxobutanoate + Ammonia (R00996, EC 4.3.1.19). Catalysed by threonine dehydratase: tdcB.
  L-Serine <=> D-Serine (R00589, EC 5.1.1.10). Catalysed by amino-acid racemase: Curi_c14470.
  L-Serine => Phosphatidylserine. CDP-diacylglycerol + L-Serine <=> CMP + Phosphatidylserine (R01800, EC 2.7.8.8). Catalysed by CDP-diacylglycerol---serine O-phosphatidyltransferase: pssA (Curi_c10670).
  L-Serine => L-Tryptophan. L-Serine + Indoleglycerol phosphate <=> L-Tryptophan + D-Glyceraldehyde 3-phosphate + H2O (R02722, EC 4.2.1.20). Catalysed by tryptophan synthase alpha chain: trpA (Curi_c06760); tryptophan synthase beta chain: trpB (Curi_c06750).
  2-Phospho-D-glycerate <=> 3-Phospho-D-glycerate (R01518, EC 5.4.2.12). Catalysed by 2,3-bisphosphoglycerate-independent phosphoglycerate mutase: gpmI (Curi_c10910).

Modules complete in this genome
  Threonine biosynthesis, aspartate => homoserine => threonine (M00018)
  Glycine cleavage system (M00621)
